Pathway: D-Amino acid metabolism - Sinocyclocheilus rhinocerous
KEGG pathway srx00470
Organism: Sinocyclocheilus rhinocerous (Eukaryotes > Animals > Fishes > Cypriniformes)
Projected from a reference pathway through KEGG orthologs, so not all of it need apply to this organism.
Class: Metabolism > Metabolism of other amino acids

Reactions
- cis-4-Hydroxy-D-proline => 1-Pyrroline-4-hydroxy-2-carboxylate. cis-4-Hydroxy-D-proline + Oxygen <=> 1-Pyrroline-4-hydroxy-2-carboxylate + Hydrogen peroxide (R04221, EC 1.4.3.3). Catalysed by D-amino-acid oxidase: 107727153, dao.3 (107727161), 107741224.
- D-Ornithine => 5-Amino-2-oxopentanoic acid. D-Ornithine + H2O + Oxygen <=> 5-Amino-2-oxopentanoic acid + Ammonia + Hydrogen peroxide (R02457, EC 1.4.3.3). Catalysed by D-amino-acid oxidase: 107727153, dao.3, 107741224.
- D-Arginine => 5-Guanidino-2-oxopentanoate. D-Arginine + H2O + Oxygen <=> 5-Guanidino-2-oxopentanoate + Ammonia + Hydrogen peroxide (R02923, EC 1.4.3.3). Catalysed by D-amino-acid oxidase: 107727153, dao.3, 107741224.
- D-Aspartate => Oxaloacetate. D-Aspartate + H2O + Oxygen <=> Oxaloacetate + Ammonia + Hydrogen peroxide (R00359, EC 1.4.3.1). Catalysed by D-aspartate oxidase: 107710420.
- D-Glutamine => D-Glutamate. D-Glutamine + H2O <=> D-Glutamate + Ammonia (R01579, EC 3.5.1.2). Catalysed by glutaminase: 107714384, glsb (107728921), 107731259, 107739327, 107745412, 107745788, glsl (107753549), 107754246.
- D-Glutamate => 5-Oxo-D-proline. D-Glutamate <=> 5-Oxo-D-proline + H2O (R01583, EC 4.2.1.48). Catalysed by D-glutamate cyclase: dglucy (107730207).
- D-Serine <=> Pyruvate. D-Serine <=> Pyruvate + Ammonia (R00221, EC 4.3.1.18). Catalysed by D-serine ammonia-lyase: 107737263.
- D-Proline => 1-Pyrroline-2-carboxylate. D-Proline + Oxygen <=> 1-Pyrroline-2-carboxylate + Hydrogen peroxide (R02894, EC 1.4.3.3). Catalysed by D-amino-acid oxidase: 107727153, dao.3, 107741224.
